# Acute myeloid leukemia - Oryctolagus cuniculus (rabbit)
KEGG pathway ocu05221
Organism: Oryctolagus cuniculus (rabbit) (Eukaryotes > Animals > Mammals > Lagomorpha)
The steps and any description are KEGG's general ones. This genome's genes are matched to them by orthology.
Class: Human Diseases > Cancer: specific types

Acute myeloid leukemia (AML) is a disease that is characterized by uncontrolled proliferation of clonal neoplastic cells and accumulation in the bone marrow of blasts with an impaired differentiation program. AML accounts for approximately 80% of all adult leukemias and remains the most common cause of leukemia death. Two major types of genetic events have been described that are crucial for leukemic transformation. A proposed necessary first event is disordered cell growth and upregulation of cell survival genes. The most common of these activating events were observed in the RTK Flt3, in N-Ras and K-Ras, in Kit, and sporadically in other RTKs. Alterations in myeloid transcription factors governing hematopoietic differentiation provide second necessary event for leukemogenesis. Transcription factor fusion proteins such as AML-ETO, PML-RARalpha or PLZF-RARalpha block myeloid cell differentiation by repressing target genes. In other cases, the transcription factors themselves are mutated.

Interactions and regulation (reference wiring, genes placed by orthology):
- KIT activates PIK3CA group (PIK3CA, PIK3CB, PIK3CD, PIK3R3, PIK3R1), GRB2 and STAT3/STAT5A/STAT5B.
- GRB2 activates SOS2/SOS1.
- SOS2/SOS1 activates HRAS group (HRAS, KRAS, NRAS, 127489236 [KRAS]).
- HRAS group activates PIK3CA group and BRAF/RAF1/ARAF.
- PIK3CA group is linked to AKT2/AKT3/AKT1 via Phosphatidylinositol-3,4,5-trisphosphate.
- AKT2/AKT3/AKT1 activates CHUK/IKBKB/IKBKG and MTOR by phosphorylation.
- AKT2/AKT3/AKT1 inhibits BAD by phosphorylation.
- CHUK/IKBKB/IKBKG acts indirectly on NFKB1/RELA.
- MTOR activates RPS6KB1/RPS6KB2.
- MTOR inhibits EIF4EBP1.
- BRAF/RAF1/ARAF activates MAP2K1/127489461 [MAP2K1] by phosphorylation.
- MAP2K1/127489461 [MAP2K1] activates MAPK1/MAPK3 by phosphorylation.
- STAT3/STAT5A/STAT5B induces expression of PIM1 and PIM2/100357731 [PIM2].
- FLT3 activates PIK3CA group, GRB2 and STAT3/STAT5A/STAT5B.
- FLT3 inhibits CEBPA and SPI1.
- SPI1 has lost its interaction with CD14, ITGAM and 100358696 [FCGR1A].
- CEBPA has lost its interaction with PER2.
- NRAS activates PIK3CA group and BRAF/RAF1/ARAF.
- KRAS/127489236 [KRAS] activates PIK3CA group and BRAF/RAF1/ARAF.
- RUNX1 has lost its interaction with CSF1R, MPO and CSF2.
- RUNX1/RUNX1T1 inhibits CEBPA and SPI1.
- RUNX1/RUNX1T1 induces expression of JUP.
- JUP induces expression of MYC and PPARD.
- JUP binds TCF7 group (TCF7, TCF7L1, TCF7L2, LEF1).
- SPI1 has lost its interaction with CSF1R.
- RARA/PML induces expression of CCNA2/CCNA1/100352785 [CCNA], JUP, RARA/ZBTB16 and MYC.
- RARA/PML inhibits SPI1.
- RARA/PML represses expression of CEBPE and BCL2A1.
- RARA/ZBTB16 induces expression of CCNA2/CCNA1/100352785 [CCNA] and JUP.
- RARA/ZBTB16 represses expression of DUSP6.

Genes:
- PPARD (100008615): peroxisome proliferator activated receptor delta [K04504]
- CD14 (100008983): CD14 molecule [K04391]
- RARA (100009009): retinoic acid receptor alpha isoform X3 [K08527]
- RPS6KB1 (100009260): ribosomal protein S6 kinase B1 [K04688; EC 2.7.11.1]
- MAP2K1 (100009316): mitogen-activated protein kinase kinase 1 [K04368; EC 2.7.12.2]
- CCNA2 (100134866): cyclin A2 [K06627]
- KIT (100327263): KIT proto-oncogene receptor tyrosine kinase [K05091; EC 2.7.10.1]
- MYC (100327265): v-myc avian myelocytomatosis viral oncogene homolog [K04377]
- CSF2 (100328720): colony stimulating factor 2 [K05427]
- IKBKG (100328905): inhibitor of nuclear factor kappa [K07210]
- PIK3CA (100337822): phosphatidylinositol-4,5-bisphosphate 3-kinase catalytic subunit alpha [K00922; EC 2.7.1.153]
- CEBPE (100338769): CCAAT/enhancer-binding protein epsilon [K10051]
- EIF4EBP1 (100338850): eukaryotic translation initiation factor 4E binding protein 1 [K07205]
- TCF7 (100339216): transcription factor 7 (T-cell specific, HMG-box) [K02620]
- ARAF (100340437): A-Raf proto-oncogene, serine/threonine kinase [K08845; EC 2.7.11.1]
- TCF7L1 (100340471): transcription factor 7 like 1 [K04490]
- MPO (100340692): myeloperoxidase [K10789; EC 1.11.2.2]
- ZBTB16 (100340808): zinc finger and BTB domain-containing protein 16 [K10055]
- CSF1R (100340992): colony stimulating factor 1 receptor [K05090; EC 2.7.10.1]
- GRB2 (100342500): growth factor receptor bound protein 2 [K04364]
- PIM1 (100342639): Pim-1 proto-oncogene, serine/threonine kinase [K04702; EC 2.7.11.1]
- AKT2 (100342852): AKT serine/threonine kinase 2 [K04456; EC 2.7.11.1]
- NRAS (100344241): neuroblastoma RAS viral oncogene homolog [K07828]
- PIK3CB (100345181): phosphatidylinositol-4,5-bisphosphate 3-kinase catalytic subunit beta [K00922; EC 2.7.1.153]
- PIK3R3 (100345250): phosphatidylinositol 3-kinase regulatory subunit gamma [K02649]
- JUP (100345709): junction plakoglobin [K10056]
- SOS2 (100346391): SOS Ras/Rho guanine nucleotide exchange factor 2 [K03099]
- MAPK1 (100347345): mitogen-activated protein kinase 1 [K04371; EC 2.7.11.24]
- RAF1 (100347407): Raf-1 proto-oncogene, serine/threonine kinase [K04366; EC 2.7.11.1]
- KRAS (100347487): KRAS proto-oncogene, GTPase [K07827]
- STAT5B (100348267): signal transducer and activator of transcription 5B [K11224]
- STAT5A (100348518): signal transducer and activator of transcription 5A [K11223]
- MAPK3 (100348561): mitogen-activated protein kinase 3 [K04371; EC 2.7.11.24]
- PIK3CD (100348663): phosphatidylinositol-4,5-bisphosphate 3-kinase catalytic subunit delta [K00922; EC 2.7.1.153]
- STAT3 (100348778): signal transducer and activator of transcription 3 [K04692]
- BCL2A1 (100348952): BCL2 related protein A1 [K02162]
- NFKB1 (100349426): nuclear factor kappa [K02580]
- PER2 (100349720): period circadian protein homolog 2 [K02633]
- PML (100351382): promyelocytic leukemia [K10054; EC 2.3.2.-]
- ITGAM (100351865): integrin alpha-M [K06461]
- BRAF (100351964): B-Raf proto-oncogene, serine/threonine kinase [K04365; EC 2.7.11.1]
- LEF1 (100352691): lymphoid enhancer binding factor 1 [K04492]
- 100352785: cyclin-A2-like [K06627]
- AKT3 (100353706): AKT serine/threonine kinase 3 [K04456; EC 2.7.11.1]
- RUNX1T1 (100354419): LOW QUALITY PROTEIN: protein CBFA2T1 [K10053]
- DUSP6 (100355690): dual specificity phosphatase 6 [K21946; EC 3.1.3.16, 3.1.3.48]
- CHUK (100355888): conserved helix-loop-helix ubiquitous kinase [K04467; EC 2.7.11.10]
- MTOR (100356164): mechanistic target of rapamycin [K07203; EC 2.7.11.1]
- PIM2 (100356230): serine/threonine-protein kinase pim-2 [K08806; EC 2.7.11.1]
- IKBKB (100356401): inhibitor of nuclear factor kappa [K07209; EC 2.7.11.10]
- SOS1 (100356615): SOS Ras/Rac guanine nucleotide exchange factor 1 [K03099]
- 100357731: serine/threonine-protein kinase pim-2-like [K08806; EC 2.7.11.1]
- PIK3R1 (100357841): phosphoinositide-3-kinase regulatory subunit 1 [K02649]
- TCF7L2 (100358378): transcription factor 7 like 2 [K04491]
- CCNA1 (100358389): cyclin A1 [K06627]
- BAD (100358587): BCL2 associated agonist of cell death [K02158]
- CEBPA (100358602): CCAAT/enhancer-binding protein alpha [K09055]
- 100358696: high affinity immunoglobulin gamma Fc receptor I isoform X3 [K06498]
- RUNX1 (100358993): runt-related transcription factor 1 isoform X1 [K08367]
- SPI1 (103351779): LOW QUALITY PROTEIN: transcription factor PU.1 [K09438]
- FLT3 (108175474): fms related tyrosine kinase 3 [K05092; EC 2.7.10.1]
- RPS6KB2 (127484730): ribosomal protein S6 kinase beta-2 isoform X1 [K04688; EC 2.7.11.1]
- RELA (127485184): transcription factor p65 isoform X1 [K04735]
- AKT1 (127486116): RAC-alpha serine/threonine-protein kinase isoform X1 [K04456; EC 2.7.11.1]
- HRAS (127486605): GTPase HRas isoform X1 [K02833]
- 127489236: GTPase KRas-like [K07827]
- 127489461: LOW QUALITY PROTEIN: dual specificity mitogen-activated protein kinase kinase 1-like [K04368; EC 2.7.12.2]

Compounds on the reference map, across all species:
Phosphatidylinositol-3,4,5-trisphosphate

Diseases:
- Acute myeloid leukemia (H00003)

Related pathways:
- MAPK signaling pathway; Cell cycle; mTOR signaling pathway; PI3K-Akt signaling pathway; Apoptosis; JAK-STAT signaling pathway; Hematopoietic cell lineage

References:
- Steffen B et al. The molecular pathogenesis of acute myeloid leukemia. Crit Rev Oncol Hematol 56:195-221 (2005) doi:10.1016/j.critrevonc.2004.10.012
- Tenen DG. Disruption of differentiation in human cancer: AML shows the way. Nat Rev Cancer 3:89-101 (2003) doi:10.1038/nrc989
- Choudhary C et al. Signal transduction of oncogenic Flt3. Int J Hematol 82:93-9 (2005) doi:10.1532/IJH97.05090
- Stirewalt DL and Radich JP. The role of FLT3 in haematopoietic malignancies. Nat Rev Cancer 3:650-65 (2003) doi:10.1038/nrc1169
- Martelli AM et al. Phosphoinositide 3-kinase/Akt signaling pathway and its therapeutical implications for human acute myeloid leukemia. Leukemia 20:911-28 (2006) doi:10.1038/sj.leu.2404245
- Lennartsson J et al. Normal and oncogenic forms of the receptor tyrosine kinase kit. Stem Cells 23:16-43 (2005) doi:10.1634/stemcells.2004-0117
- Lorsbach RB and Downing JR. The role of the AML1 transcription factor in leukemogenesis. Int J Hematol 74:258-65 (2001) doi:10.1007/BF02982058
- Mizuki M et al. Suppression of myeloid transcription factors and induction of STAT response genes by AML-specific Flt3 mutations. Blood 101:3164-73 (2003) doi:10.1182/blood-2002-06-1677
- Mueller BU et al. ATRA resolves the differentiation block in t(15;17) acute myeloid leukemia by restoring PU.1 expression. Blood 107:3330-8 (2006) doi:10.1182/blood-2005-07-3068
- Roumier C et al. New mechanisms of AML1 gene alteration in hematological malignancies. Leukemia 17:9-16 (2003) doi:10.1038/sj.leu.2402766
- Scandura JM et al. Transcription factor fusions in acute leukemia: variations on a theme. Oncogene 21:3422-44 (2002) doi:10.1038/sj.onc.1205315
- Lutterbach B and Hiebert SW. Role of the transcription factor AML-1 in acute leukemia and hematopoietic differentiation. Gene 245:223-35 (2000) doi:10.1016/S0378-1119(00)00014-7
- Koschmieder S et al. Dysregulation of the C/EBPalpha differentiation pathway in human cancer. J Clin Oncol 27:619-28 (2009) doi:10.1200/JCO.2008.17.9812
- Gery S et al. Transcription profiling of C/EBP targets identifies Per2 as a gene implicated in myeloid leukemia. Blood 106:2827-36 (2005) doi:10.1182/blood-2005-01-0358
- Mueller BU et al. Heterozygous PU.1 mutations are associated with acute myeloid leukemia. Blood 100:998-1007 (2002) doi:10.1182/blood.V100.3.998
- Vangala RK et al. The myeloid master regulator transcription factor PU.1 is inactivated by AML1-ETO in t(8;21) myeloid leukemia. Blood 101:270-7 (2003) doi:10.1182/blood-2002-04-1288
- Muller-Tidow C et al. Translocation products in acute myeloid leukemia activate the Wnt signaling pathway in hematopoietic cells. Mol Cell Biol 24:2890-904 (2004) doi:10.1128/MCB.24.7.2890-2904.2004
- Muller C et al. The aberrant fusion proteins PML-RAR alpha and PLZF-RAR alpha contribute to the overexpression of cyclin A1 in acute promyelocytic leukemia. Blood 96:3894-9 (2000)
- Jing Y. The PML-RARalpha fusion protein and targeted therapy for acute promyelocytic leukemia. Leuk Lymphoma 45:639-48 (2004) doi:10.1080/10428190310001609933
- Alcalay M et al. Common themes in the pathogenesis of acute myeloid leukemia. Oncogene 20:5680-94 (2001) doi:10.1038/sj.onc.1204642
- Rice KL et al. Comprehensive genomic screens identify a role for PLZF-RARalpha as a positive regulator of cell proliferation via direct regulation of c-MYC. Blood 114:5499-511 (2009) doi:10.1182/blood-2009-03-206524
- Mikesch JH et al. The emerging role of Wnt signaling in the pathogenesis of acute myeloid leukemia. Leukemia 21:1638-47 (2007) doi:10.1038/sj.leu.2404732
